# Xylene degradation - Tenacibaculum pacificus
KEGG pathway tpac00622
Organism: Tenacibaculum pacificus (Prokaryotes > Bacteria > Bacteroidota > Tenacibaculum)
Derived from the reference map by orthology, which does not show that the pathway is active here.
Class: Metabolism > Xenobiotics biodegradation and metabolism

[Reactions]
  2-Hydroxy-5-methyl-cis,cis-muconic semialdehyde => 2-Hydroxy-5-methyl-cis,cis-muconate. 2-Hydroxy-5-methyl-cis,cis-muconic semialdehyde + NAD+ + H2O <=> 2-Hydroxy-5-methyl-cis,cis-muconate + NADH + H+ (R05353, EC 1.2.1.85). Catalysed by aminomuconate-semialdehyde/2-hydroxymuconate-6-semialdehyde dehydrogenase: PG913_03415.
  2-Hydroxy-5-methyl-cis,cis-muconate <=> 2-Oxo-5-methyl-cis-muconate (R05389, EC 5.3.2.6). Catalysed by 4-oxalocrotonate tautomerase: PG913_12010.
